L-methionine biosynthesis via salvage pathway in Erysipelothrix inopinata

Class: Amino-acid biosynthesis. Proteins placed by automatic annotation (unreviewed entries).

Other members. Genes: H9L01_08455 (A0A7G9RXR9)
